EMBL GEMs Chelatococcus sambhunathii DSM 18167: PHAs Metabolism
Organism: Chelatococcus sambhunathii DSM 18167
14 reactions and 1 gene.
The model file names no subsystems; reactions are grouped by the subsystem or pathway that their identifiers have in BiGG, VMH, KEGG or MetaCyc, so a group may be only a fragment of its pathway.

- Coenzyme A + C10:0-Medium-chain length Polyhydroxyalkanoate. => (R)-Hydroxydecanoyl-CoA + Medium-chain length Polyhydroxyalkanoate growing. in the cytosol. DPHAPC100, no gene assigned.
- (R)-Hydroxydecanoyl-CoA + Medium-chain length Polyhydroxyalkanoate growing. => Coenzyme A + C10:0-Medium-chain length Polyhydroxyalkanoate. in the cytosol. PHAPC100, encoded by WP_055457990.1.
- (R)-3-Hydroxydodecanoyl-CoA + Medium-chain length Polyhydroxyalkanoate growing. => Coenzyme A + C12:0-Medium-chain length Polyhydroxyalkanoate. in the cytosol. PHAPC120, encoded by WP_055457990.1.
- Coenzyme A + C12:0-Medium-chain length Polyhydroxyalkanoate. => (R)-3-Hydroxydodecanoyl-CoA + Medium-chain length Polyhydroxyalkanoate growing. in the cytosol. DPHAPC120, no gene assigned.
- (R)-Hydroxydodecanoyl-5-en-CoA + Medium-chain length Polyhydroxyalkanoate growing. => Coenzyme A + C12:1-Medium-chain length Polyhydroxyalkanoate. in the cytosol. PHAPC121, encoded by WP_055457990.1.
- Coenzyme A + C12:1-Medium-chain length Polyhydroxyalkanoate. => (R)-Hydroxydodecanoyl-5-en-CoA + Medium-chain length Polyhydroxyalkanoate growing. in the cytosol. DPHAPC121, no gene assigned.
- (R)-3-hydroxytetradecanoyl-coa + Medium-chain length Polyhydroxyalkanoate growing. => Coenzyme A + C14:0-Medium-chain length Polyhydroxyalkanoate. in the cytosol. PHAPC140, encoded by WP_055457990.1.
- Coenzyme A + C14:0-Medium-chain length Polyhydroxyalkanoate. => (R)-3-hydroxytetradecanoyl-coa + Medium-chain length Polyhydroxyalkanoate growing. in the cytosol. DPHAPC140, no gene assigned.
- (R)-3-hydroxy-cis-myristol-7-eoyl-CoA + Medium-chain length Polyhydroxyalkanoate growing. => Coenzyme A + C14:1-Medium-chain length Polyhydroxyalkanoate. in the cytosol. PHAPC141, encoded by WP_055457990.1.
- Coenzyme A + C14:1-Medium-chain length Polyhydroxyalkanoate. => (R)-3-hydroxy-cis-myristol-7-eoyl-CoA + Medium-chain length Polyhydroxyalkanoate growing. in the cytosol. DPHAPC141, no gene assigned.
- (R)-Hydroxyhexanoyl-CoA + Medium-chain length Polyhydroxyalkanoate growing. => Coenzyme A + C6:0-Medium-chain length Polyhydroxyalkanoate in the cytosol. PHAPC60, encoded by WP_055457990.1.
- Coenzyme A + C6:0-Medium-chain length Polyhydroxyalkanoate => (R)-Hydroxyhexanoyl-CoA + Medium-chain length Polyhydroxyalkanoate growing. in the cytosol. DPHAPC60, no gene assigned.
- (R)-Hydroxyoctanoyl-CoA + Medium-chain length Polyhydroxyalkanoate growing. => Coenzyme A + C8:0-Medium-chain length Polyhydroxyalkanoate. in the cytosol. PHAPC80, encoded by WP_055457990.1.
- Coenzyme A + C8:0-Medium-chain length Polyhydroxyalkanoate. => (R)-Hydroxyoctanoyl-CoA + Medium-chain length Polyhydroxyalkanoate growing. in the cytosol. DPHAPC80, no gene assigned.